One subsystem of Gut microbiome atlas model msp_1519, a genome-scale metabolic model of unclassified Flavonifractor (metagenomic species pangenome msp_1519): 16 reactions.
The model file names no subsystems; reactions are grouped by the subsystem or pathway that their identifiers have in BiGG, VMH, KEGG or MetaCyc, so a group may be only a fragment of its pathway.

1. UDPglucose 4-epimerase, EC 5.1.3.2
   UDP-glucose <=> UDP-galactose  (cytosol)

2. UDP-D-galactopyranose furanomutase, EC 5.4.99.9
   UDP-galactose <=> UDP-D-galacto-1,4-furanose  (cytosol)

3. UDPglucose:alpha-D-galactose-1-phosphate uridylyltransferase, EC 2.7.7.12
   UDP-glucose + D-Galactose 1-phosphate <=> UDP-galactose + Glucose-1-phosphate  (cytosol)

4. Galactosylglycerol galactohydrolase, EC 3.2.1.22
   H2O + Galactosylglycerol => Glycerol + Galactose  (cytosol)

5. 1-alpha-D-Galactosyl-myo-inositol galactohydrolase, EC 3.2.1.22
   H2O + Galactinol => Galactose + L-Inositol  (cytosol)

6. Epimelibiose galactohydrolase, EC 3.2.1.22
   H2O + Epimelibiose => Galactose + D-Mannose  (cytosol)

7. Melibiitol galactohydrolase, EC 3.2.1.22
   H2O + Melibiitol => Galactose + Sorbitol  (cytosol)

8. ATP:D-tagatose-6-phosphate 1-phosphotransferase, EC 2.7.1.11, 2.7.1.144, 2.7.1.145, 2.7.1.56
   ATP + D-Tagatose 6-phosphate => ADP + D-Tagatose 1,6-biphosphate  (cytosol)

9. D-Tagatose 1,6-bisphosphate triosephosphate lyase, EC 4.1.2.40
   D-Tagatose 1,6-biphosphate <=> Glycerone-phosphate + Glyceraldehyde3-phosphate  (cytosol)

10. Lactose 6-phosphate 6-phosphogalactohydrolase, EC 3.2.1.85
   H2O + Lactose-6-phosphate => beta-D-Glucose + 6-Phospho-D-galactose  (cytosol)

11. a-galactosidase (stachyose), EC 3.2.1.22
   H2O + Stachyose => Galactose + Melitose  (cytosol)

12. Raffinose galactohydrolase, EC 3.2.1.22
   H2O + Melitose => Sucrose + Galactose  (cytosol)

13. alpha-D-Glucoside glucohydrolase, EC 3.2.1.20, 3.2.1.26, 3.2.1.48
   H2O + Sucrose => D-Glucose + D-Fructose  (cytosol)

14. rxn03838, EC 3.2.1.22
   H2O + Manninotriose => Galactose + Melibiose  (cytosol)

15. alpha-D-Glucoside glucohydrolase, EC 3.2.1.20, 3.2.1.22
   H2O + Melibiose => D-Glucose + Galactose  (cytosol)

16. Protein-N(pai)-phosphohistidine:sugar N(pai)-phosphotransferase, EC 2.7.1.69
   H+ + Dulcose + Protein N-pros-phosphohistidine => Galactitol 1-phosphate + Protein histidine  (cytosol)

Subsystem: Galactose metabolism